5-methoxycarbonylmethyl-2-thiouridine-tRNA biosynthesis in Jaapia argillacea MUCL 33604

Class: tRNA modification. Proteins placed by automatic annotation (unreviewed entries).

Member: tRNA carboxymethyluridine synthase (EC 2.3.1.311). Genes: JAAARDRAFT_32190 (A0A067Q294)
  uridine(34) in tRNA + acetyl-CoA + S-adenosyl-L-methionine + H2O = 5-(carboxymethyl)uridine(34) in tRNA + 5'-deoxyadenosine + L-methionine + CoA + 2 H(+) [RHEA:61020]
Other members. Genes: JAAARDRAFT_36447 (A0A067PNA3), JAAARDRAFT_691454 (A0A067PWH0), NCS2 (JAAARDRAFT_68815, A0A067PWX4), URM1 (JAAARDRAFT_36215, A0A067Q2A1), UBA4 (JAAARDRAFT_33944, A0A067Q6U3), JAAARDRAFT_170039 (A0A067QA22), NCS6 (JAAARDRAFT_116909, A0A067QD74), JAAARDRAFT_119421 (A0A067QM32), JAAARDRAFT_28474 (A0A067QMR1)
